Organism: Salinibacterium xinjiangense. Proteins placed by automatic annotation (unreviewed entries).

Other members. Genes: SAMN06296378_1368 (A0A2C8ZI45)

Pathway: glycosylphosphatidylinositol-anchor biosynthesis (glycolipid biosynthesis) in Salinibacterium xinjiangense.
